RNA degradation - Cytobacillus sp. BC1816
KEGG pathway cyx03018
Organism: Cytobacillus sp. BC1816 (Prokaryotes > Bacteria > Bacilli > Cytobacillus)
The steps and any description are KEGG's general ones. This genome's genes are matched to them by orthology.
Only part of this genome's gene assignments is listed here.
Class: Genetic Information Processing > Folding, sorting and degradation

[Genes]
- pfkA (ACR42H_21805): 6-phosphofructokinase 1 [K00850; EC 2.7.1.11]
- pnp (ACR42H_09930): polyribonucleotide nucleotidyltransferase [K00962; EC 2.7.7.8]
- rho (ACR42H_25870): transcription termination factor Rho [K03628]
- dnaK (ACR42H_20775): molecular chaperone DnaK [K04043]
- groL (ACR42H_01595): chaperonin GroEL [K04077; EC 5.6.1.7]
